Cell wall organisation > pectin > rhamnogalacturonan I > modification and degradation > rhamnogalacturonan-I galactose oxidase (RUBY)
Solanum lycopersicum, MapMan bin assignment (MapMan store resource 539)

Identifier: 21.3.2.2.1
Parent bin: Cell wall organisation > pectin > rhamnogalacturonan I > modification and degradation

Genes assigned to this bin (5):
LOC101248100 LOC101253584 LOC101253891 LOC101261106 Solyc04g081120
